Purine and Pyrimidine Biosynthesis in Acinetobacter towneri DSM 14962 CIP 107472
Subsystem of EMBL GEMs Acinetobacter towneri DSM 14962 CIP 107472, a genome-scale metabolic model of Acinetobacter towneri DSM 14962 CIP 107472. It holds 23 reactions and 21 genes.
The model file names no subsystems; reactions are grouped by the subsystem or pathway that their identifiers have in BiGG, VMH, KEGG or MetaCyc, so a group may be only a fragment of its pathway.

1. Adenylosuccinate synthase, EC 6.3.4.4
   L-Aspartate + GTP + IMP -> N6-(1,2-Dicarboxyethyl)-AMP + GDP + 2 H+ + Phosphate  (cytosol)
   Genes: J4G44_RS07310

2. Adenylsuccinate lyase, EC 4.3.2.2
   N6-(1,2-Dicarboxyethyl)-AMP <-> AMP + Fumarate  (cytosol)
   Genes: WP_004971661.1

3. Adenylosuccinate lyase, EC 4.3.2.2
   (S)-2-[5-Amino-1-(5-phospho-D-ribosyl)imidazole-4-carboxamido]succinate <-> 5-Amino-1-(5-Phospho-D-ribosyl)imidazole-4-carboxamide + Fumarate  (cytosol)
   Genes: WP_004971661.1

4. Phosphoribosylaminoimidazolecarboxamide formyltransferase, EC 2.1.2.3
   10-Formyltetrahydrofolate + 5-Amino-1-(5-Phospho-D-ribosyl)imidazole-4-carboxamide <-> 5-Formamido-1-(5-phospho-D-ribosyl)imidazole-4-carboxamide + 5,6,7,8-Tetrahydrofolate  (cytosol)
   Genes: WP_004973127.1

5. IMP cyclohydrolase, EC 3.5.4.10
   H2O + IMP <-> 5-Formamido-1-(5-phospho-D-ribosyl)imidazole-4-carboxamide  (cytosol)
   Genes: WP_004973127.1

6. Phosphoribosylglycinamide formyltransferase, EC 2.1.2.2
   10-Formyltetrahydrofolate + N1-(5-Phospho-D-ribosyl)glycinamide <-> N2-Formyl-N1-(5-phospho-D-ribosyl)glycinamide + H+ + 5,6,7,8-Tetrahydrofolate  (cytosol)
   Genes: WP_004971816.1

7. Phosphoribosylformylglycinamidine synthase, EC 6.3.5.3
   ATP + N2-Formyl-N1-(5-phospho-D-ribosyl)glycinamide + L-Glutamine + H2O -> ADP + 2-(Formamido)-N1-(5-phospho-D-ribosyl)acetamidine + L-Glutamate + H+ + Phosphate  (cytosol)
   Genes: WP_004972737.1

8. Phosphoribosylaminoimidazole synthase, EC 6.3.3.1
   ATP + 2-(Formamido)-N1-(5-phospho-D-ribosyl)acetamidine -> ADP + 5-amino-1-(5-phospho-D-ribosyl)imidazole + 2 H+ + Phosphate  (cytosol)
   Genes: WP_004971815.1

9. Aspartate carbamoyltransferase, EC 2.1.3.2
   L-Aspartate + Carbamoyl phosphate -> N-Carbamoyl-L-aspartate + H+ + Phosphate  (cytosol)
   Genes: J4G44_RS07360

10. Dihydroorotase, EC 3.5.2.3
   (S)-Dihydroorotate + H2O <-> N-Carbamoyl-L-aspartate + H+  (cytosol)
   Genes: J4G44_RS07365 or pyrC

11. CTP synthase (glutamine), EC 6.3.4.2
   ATP + L-Glutamine + H2O + UTP -> ADP + CTP + L-Glutamate + 2 H+ + Phosphate  (cytosol)
   Genes: J4G44_RS09330

12. Dihydoorotic acid dehydrogenase (quinone8)
   (S)-Dihydroorotate + Ubiquinone-8 -> Orotate + Ubiquinol-8  (cytosol)
   Genes: J4G44_RS07520

13. Orotate phosphoribosyltransferase, EC 2.4.2.10
   Orotidine 5'-phosphate + Diphosphate <-> Orotate + 5-Phospho-alpha-D-ribose 1-diphosphate  (cytosol)
   Genes: WP_004974213.1

14. Glutamine phosphoribosyldiphosphate amidotransferase, EC 2.4.2.14
   L-Glutamine + H2O + 5-Phospho-alpha-D-ribose 1-diphosphate -> L-Glutamate + Diphosphate + 5-Phospho-beta-D-ribosylamine  (cytosol)
   Genes: WP_004971473.1

15. Phosphoribosylglycinamide synthase, EC 6.3.4.13
   ATP + Glycine + 5-Phospho-beta-D-ribosylamine <-> ADP + N1-(5-Phospho-D-ribosyl)glycinamide + H+ + Phosphate  (cytosol)
   Genes: WP_004973125.1

16. GAR transformylase-T, EC 2.1.2.-
   ATP + Formate + N1-(5-Phospho-D-ribosyl)glycinamide -> ADP + N2-Formyl-N1-(5-phospho-D-ribosyl)glycinamide + H+ + Phosphate  (cytosol)
   Genes: WP_004971442.1

17. Dihydroorotic acid (menaquinone-8)
   (S)-Dihydroorotate + Menaquinone 8 -> Menaquinol 8 + Orotate  (cytosol)
   Genes: J4G44_RS07520

18. Dihydoorotic acid dehydrogenase  irreversible, EC 1.3.99.11
   (S)-Dihydroorotate + O2 -> Hydrogen peroxide + Orotate  (cytosol)
   Genes: J4G44_RS07520

19. IMP dehydrogenase, EC 1.1.1.205
   H2O + IMP + Nicotinamide adenine dinucleotide -> H+ + Nicotinamide adenine dinucleotide - reduced + Xanthosine 5'-phosphate  (cytosol)
   Genes: WP_004974257.1 or J4G44_RS08505

20. GMP synthase, EC 6.3.5.2
   ATP + Ammonium + Xanthosine 5'-phosphate -> AMP + GMP + 2 H+ + Diphosphate  (cytosol)
   Genes: WP_004974698.1

21. GMP synthase, EC 6.3.5.2
   ATP + L-Glutamine + H2O + Xanthosine 5'-phosphate -> AMP + L-Glutamate + GMP + 2 H+ + Diphosphate  (cytosol)
   Genes: WP_004970232.1 or WP_004974698.1

22. Orotidine-5'-phosphate decarboxylase, EC 4.1.1.23
   H+ + Orotidine 5'-phosphate -> CO2 + UMP  (cytosol)
   Genes: WP_004976769.1

23. Phosphoribosylaminoimidazolesuccinocarboxamide synthase, EC 6.3.2.6
   5-amino-1-(5-phospho-D-ribosyl)imidazole-4-carboxylate + L-Aspartate + ATP -> (S)-2-[5-Amino-1-(5-phospho-D-ribosyl)imidazole-4-carboxamido]succinate + ADP + H+ + Phosphate  (cytosol)
   Genes: purC

Genes: WP_004971661.1, J4G44_RS07310, WP_004973127.1, J4G44_RS07360, J4G44_RS09330, J4G44_RS07520, J4G44_RS07365, pyrC, WP_004971816.1, WP_004971442.1, WP_004971473.1, WP_004974698.1, WP_004970232.1, WP_004974257.1, J4G44_RS08505, WP_004976769.1, WP_004974213.1, WP_004973125.1, WP_004971815.1, purC, WP_004972737.1